A KEGG organism pathway
Organism: Francisella opportunistica (Prokaryotes > Bacteria > other Gammaproteobacteria > Francisella)
The steps and any description are KEGG's general ones. This genome's genes are matched to them by orthology.

Interactions and regulation (reference wiring, genes placed by orthology)
  Key: -> activation, -| inhibition, => induced expression, =| repressed expression, --- binding, -+- dissociation, ..> indirect effect, -/- lost interaction, ... state change.
  CGC45_02890 [iscS] -> CGC45_00430 [TST]
  CGC45_06260 [tusE] -> CGC45_00380 [mnmA]/CGC45_04825 [mnmA] (binding/association)

Genes
  CGC45_02890: cysteine desulfurase [K04487; EC 2.8.1.7]
  CGC45_00430: rhodanese-like domain-containing protein [K01011; EC 2.8.1.1, 2.8.1.2]
  CGC45_06260: sulfurtransferase TusE [K11179; EC 2.8.1.-]
  CGC45_00380: tRNA 2-thiouridine(34) synthase MnmA [K00566; EC 2.8.1.13]
  CGC45_04825: tRNA (5-methylaminomethyl-2-thiouridylate)-methyltransferase [K00566; EC 2.8.1.13]

Name of this pathway: Sulfur relay system - Francisella opportunistica
KEGG pathway foo04122
Class: Genetic Information Processing > Folding, sorting and degradation
